MapMan bin: Redox homeostasis > thiol-based redox regulation > thioredoxin activities > plastidial thioredoxin (WCRKC)
Species: Solanum lycopersicum
Database: MapMan bin assignment (MapMan store resource 539)
Identifier: 10.4.3.9
Parent bin: Redox homeostasis > thiol-based redox regulation > thioredoxin activities

Genes assigned to this bin (2):
- LOC101245714 (thioredoxin-like 3-2, chloroplastic)
- Solyc10g078920
